Glycerol degradation via glycerol kinase pathway in Petrotoga sibirica

Class: Polyol metabolism. Proteins placed by automatic annotation (unreviewed entries).

Sub-pathway: sn-glycerol 3-phosphate from glycerol
Step 1 of 1: glycerol kinase (EC 2.7.1.30). Genes: glpK (C8D74_11318, A0A4V3GPX1)
  glycerol + ATP = sn-glycerol 3-phosphate + ADP + H(+) [RHEA:21644]
